GMP biosynthesis in Desulfuribacillus alkaliarsenatis

Class: Purine metabolism. Proteins placed by automatic annotation (unreviewed entries).

Sub-pathway: GMP from XMP (L-Gln route)
Step 1 of 1: GMP synthase (glutamine-hydrolyzing) (EC 6.3.5.2). Genes: guaA (BHF68_05245, A0A1E5G1Z2)
  XMP + L-glutamine + ATP + H2O = GMP + L-glutamate + AMP + diphosphate + 2 H(+) [RHEA:11680]
